Organism: Gallaecimonas mangrovi HK-28, genome GCF_003367375.1 (Gammaproteobacteria); 22 of 27 orthologous groups of one pathway present.

- FimT, Type IV pilus assembly protein FimT or FimU (COG4970): DW350_RS01080 (WP_115717089.1, 287 aa), DW350_RS02930 (WP_115717415.1, 177 aa), DW350_RS02940 (WP_115717417.1, 191 aa)
- GspC, Type II secretion system/type IV pili GspC/PulC/PilP protein, contains PDZ domain (COG3031): DW350_RS01055 (WP_115717085.1, 300 aa)
- GspD, Type II/type III secretion systems/type IV pilus secretin GspD/PulD/PilQ/YscC/InvG/EscC/HrcC,GspD/ SctC family (COG1450): DW350_RS01060 (WP_226911366.1, 703 aa), DW350_RS16875 (WP_115720060.1, 552 aa)
- GspE, Type II secretion system/type IV pilus assembly ATPase GspE/PulE/PilB (COG2804): DW350_RS01065 (WP_115717086.1, 510 aa), DW350_RS16435 (WP_115719975.1, 570 aa), DW350_RS16860 (WP_115720057.1, 572 aa)
- GspF, Type II secretion system/type IV pilus membrane platform protein GspF/PulF/PilC (COG1459): DW350_RS01070 (WP_115717087.1, 406 aa), DW350_RS16430 (WP_115719974.1, 412 aa), DW350_RS16855 (WP_115720056.1, 402 aa)
- GspL, Type II secretion system/type IV pilus alignment protein GspL/PulL/PilM (COG4972): DW350_RS01665 (WP_115717182.1, 355 aa), DW350_RS16895 (WP_115720064.1, 278 aa)
- GspM, Type II secretion system/type IV pilus alignment protein GspM/PulM/PilN (COG3166): DW350_RS01670 (WP_115717183.1, 192 aa)
- GspN, Type II secretion system protein GspN/PulN (COG6001): DW350_RS01110 (WP_115717095.1, 251 aa)
- GspO, Type II secretion system/type IV prepilin peptidase GspO/PulO/PilD (COG1989): DW350_RS16425 (WP_192954719.1, 287 aa)
- GspO, Type II secretion system/type IV prepilin peptidase GspO/PulO/PilD (COG2165): DW350_RS01075 (WP_115717088.1, 144 aa), DW350_RS16825 (WP_115720050.1, 277 aa), DW350_RS16830 (WP_115720051.1, 171 aa), DW350_RS16835 (WP_115720052.1, 160 aa), DW350_RS16840 (WP_115720053.1, 149 aa), DW350_RS16845 (WP_115720054.1, 192 aa)
- ComE, Type II secretion system/DNA uptake membrane channel ComE/HofQ (COG4796): DW350_RS01685 (WP_226911367.1, 666 aa)
- PulJ, Type II secretion system protein PulJ/XcpW (COG4795): DW350_RS01090 (WP_115717091.1, 204 aa)
- PilO, Type II secretion system/type IV pilus alignment protein PilO (COG3167): DW350_RS01675 (WP_115717184.1, 195 aa)
- FimV, Type IV pilus assembly protein FimV (COG3170): DW350_RS07540 (WP_192954852.1, 909 aa)
- PilA, Type IV pilus major pilin PilA (COG4969): DW350_RS16440 (WP_115719976.1, 143 aa)
- PilE, Type IV pilus minor pilin/pseudopilin PilE (COG4968): DW350_RS02920 (WP_115720541.1, 137 aa), DW350_RS02935 (WP_115717416.1, 125 aa)
- PilF, Type IV pilus assembly pilotin PilF, contains TPR repeats (COG3063): DW350_RS04415 (WP_115717710.1, 206 aa), DW350_RS04530 (WP_115717733.1, 259 aa)
- PilJ, PilJ domain of type IV pilus chemoreceptor PilJ (COG6004): DW350_RS13355 (WP_192954682.1, 679 aa)
- PilT, Type IV pilus retraction ATPase PilT/PilU (COG2805): DW350_RS16090 (WP_115719917.1, 344 aa)
- PilV, Type IV pilus minor pilin/pseudopilin PilV (COG4967): DW350_RS02900 (WP_192954790.1, 179 aa), DW350_RS02955 (WP_115717420.1, 681 aa)
- PilW, Type IV pilus minor pilin/pseudopilin PilW (COG4966): DW350_RS02905 (WP_115720540.1, 335 aa), DW350_RS02945 (WP_115717418.1, 211 aa)
- PilY1, Type IV pilus tip-associated adhesin PilY1 (COG3419): DW350_RS02915 (WP_115717413.1, 1167 aa)
Not found in this genome: EpsS (COG6003), GspS (COG6002), PilX (COG4726), PilX2 (COG6006), PilY2 (COG6005)

Pathway or system: Type II secretion/Type IV pili.
